A KEGG organism pathway
Organism: Qipengyuania flava (Prokaryotes > Bacteria > Alphaproteobacteria > Qipengyuania)
Genes are placed on KEGG's reference pathway by orthology. The organism may not use every step.

Reaction sequence 1
(1) UDP-glucose => UDP-glucuronate. UDP-glucose + H2O + 2 NAD+ <=> UDP-glucuronate + 2 NADH + 2 H+ (R00286, EC 1.1.1.22). Catalysed by UDPglucose 6-dehydrogenase: CHH26_13065, CHH26_06685.
(2) UDP-glucuronate <=> UDP-D-galacturonate (R01385, EC 5.1.3.6). Catalysed by UDP-glucuronate 4-epimerase: CHH26_06690.

Further reactions
  D-Glucuronolactone <=> D-Glucarate. D-Glucuronolactone + NAD+ + 2 H2O <=> D-Glucarate + NADH + H+ (R02957, EC 1.2.1.3). Catalysed by aldehyde dehydrogenase (NAD+): CHH26_14825.
  2,5-Dioxopentanoate <=> 2-Oxoglutarate. 2,5-Dioxopentanoate + NADP+ + H2O <=> 2-Oxoglutarate + NADPH + H+ (R00264, EC 1.2.1.3). Catalysed by aldehyde dehydrogenase (NAD+): CHH26_14825.

This pathway is Ascorbate and aldarate metabolism - Qipengyuania flava.
KEGG pathway efv00053
Class: Metabolism > Carbohydrate metabolism

Modules complete in this genome
  UDP-GlcA/GalA biosynthesis, UDP-Glc => UDP-GlcA => UDP-GalA (M00999)
